Selenocysteinyl-tRNA(Sec) biosynthesis in Paramicrobacterium agarici

Class: Aminoacyl-tRNA biosynthesis. Proteins placed by automatic annotation (unreviewed entries).

Sub-pathway: L-seryl-tRNA(Sec) from L-serine and tRNA(Sec)
Step 1 of 1: serine--tRNA ligase (EC 6.1.1.11). Genes: serS (ATJ78_0199, A0A2A9DSG7)
  tRNA(Sec) + L-serine + ATP = L-seryl-tRNA(Sec) + AMP + diphosphate + H(+) [RHEA:42580]
  tRNA(Ser) + L-serine + ATP = L-seryl-tRNA(Ser) + AMP + diphosphate + H(+) [RHEA:12292]
